Clusters of the STRING functional association network
Organism: Hyaloperonospora arabidopsidis Emoy2

Outer mitochondrial membrane protein complex, and Mitochondrion targeting sequence binding: M4B5E5_HYAAE, M4BDZ9_HYAAE, M4BJR2_HYAAE, M4BL50_HYAAE, M4BMB1_HYAAE
Mitochondrial calcium ion transport, and Lon protease: M4B2V7_HYAAE, M4B3P7_HYAAE, M4B6G3_HYAAE, M4B6H0_HYAAE, M4B6H3_HYAAE, M4B6H4_HYAAE, M4BB07_HYAAE, M4BBR9_HYAAE, M4BC14_HYAAE, M4BEE8_HYAAE, M4BEG2_HYAAE, M4BHM8_HYAAE, M4BHM9_HYAAE, M4BLS3_HYAAE, M4BLV1_HYAAE, M4BPP8_HYAAE, M4BPP9_HYAAE, M4BPY1_HYAAE, M4BUR9_HYAAE, M4BWX0_HYAAE, M4BZM6_HYAAE, M4C006_HYAAE, M4C062_HYAAE, M4C250_HYAAE, M4C2S4_HYAAE, M4C3J0_HYAAE, M4C4D2_HYAAE, M4C4D3_HYAAE
Mitochondrial calcium ion transport, and Lon protease: M4B2V7_HYAAE, M4B6H0_HYAAE, M4B6H3_HYAAE, M4B6H4_HYAAE, M4BBR9_HYAAE, M4BC14_HYAAE, M4BEE8_HYAAE, M4BHM8_HYAAE, M4BHM9_HYAAE, M4BLS3_HYAAE, M4BLV1_HYAAE, M4BPP8_HYAAE, M4BPP9_HYAAE, M4BPY1_HYAAE, M4BUR9_HYAAE, M4BWX0_HYAAE, M4C006_HYAAE, M4C062_HYAAE, M4C250_HYAAE, M4C2S4_HYAAE, M4C3J0_HYAAE, M4C4D2_HYAAE, M4C4D3_HYAAE
Mitochondrial calcium ion transport: M4BBR9_HYAAE, M4BEE8_HYAAE, M4BLS3_HYAAE, M4BLV1_HYAAE, M4BPP8_HYAAE, M4BPP9_HYAAE, M4BUR9_HYAAE, M4BWX0_HYAAE, M4C062_HYAAE, M4C250_HYAAE, M4C3J0_HYAAE, M4C4D2_HYAAE
Uniplex complex, and Prohibitin: M4BBR9_HYAAE, M4BLV1_HYAAE, M4BUR9_HYAAE, M4BWX0_HYAAE, M4C250_HYAAE
